Protein neddylation in Ceyx cyanopectus

Class: Protein modification. Proteins placed by automatic annotation (unreviewed entries).

Other members. Genes: Uba3 (CEYCYA_R00233, A0A7L4NG50), Nae1 (CEYCYA_R09545, A0A7L4NIW1)
